Pathway: Dioxin degradation - Pseudomonas frederiksbergensis
KEGG pathway pfk00621
Organism: Pseudomonas frederiksbergensis (Prokaryotes > Bacteria > other Gammaproteobacteria > Pseudomonas)
Derived from the reference map by orthology, which does not show that the pathway is active here.
Class: Metabolism > Xenobiotics biodegradation and metabolism

[Reactions]
  2-Hydroxy-2,4-pentadienoate => 4-Hydroxy-2-oxopentanoate. 2-Hydroxy-2,4-pentadienoate + H2O <=> 4-Hydroxy-2-oxopentanoate (R02601, EC 4.2.1.80). Catalysed by 2-oxopent-4-enoate/cis-2-oxohex-4-enoate hydratase: PFAS1_28775.
  4-Hydroxy-2-oxopentanoate => Pyruvate + Acetaldehyde. Acetaldehyde + Pyruvate <=> 4-Hydroxy-2-oxopentanoate (R00750, EC 4.1.3.39). Catalysed by 4-hydroxy-2-oxovalerate/4-hydroxy-2-oxohexanoate aldolase: PFAS1_28765.
  Acetaldehyde => Acetyl-CoA. Acetaldehyde + CoA + NAD+ <=> Acetyl-CoA + NADH + H+ (R00228, EC 1.2.1.10). Catalysed by acetaldehyde/propanal dehydrogenase: PFAS1_28770.
  Salicylate => Catechol. Salicylate + Oxygen + NADH + H+ <=> Catechol + CO2 + NAD+ + H2O (R00818, EC 1.14.13.1). Catalysed by salicylate hydroxylase: PFAS1_28805.
  2-Hydroxymuconate <=> gamma-Oxalocrotonate (R03966, EC 5.3.2.6). Catalysed by 4-oxalocrotonate tautomerase: PFAS1_09710, PFAS1_28755.
  gamma-Oxalocrotonate => 2-Hydroxy-2,4-pentadienoate. gamma-Oxalocrotonate <=> 2-Hydroxy-2,4-pentadienoate + CO2 (R02602, EC 4.1.1.77). Catalysed by 2-oxo-3-hexenedioate decarboxylase: PFAS1_28760.
